# ABC transporters - Deinococcus metallilatus
KEGG pathway dmb02010
Organism: Deinococcus metallilatus (Prokaryotes > Bacteria > Deinococcota > Deinococcus)
Genes are placed on KEGG's reference pathway by orthology. The organism may not use every step.
Class: Environmental Information Processing > Membrane transport

## Interactions and regulation (reference wiring, genes placed by orthology)
* Key: -> activation, -| inhibition, => induced expression, =| repressed expression, --- binding, -+- dissociation, ..> indirect effect, -/- lost interaction, ... state change.
* Orthophosphate is linked to the complex of E5F05_15705 [pstB] + pstA + pstC + pstS (relation type not given)
* Alkanesulfonate is linked to the complex of E5F05_06030 [ssuB]/E5F05_11050 [ssuB] + E5F05_11055 [ssuC] + E5F05_11060 [ssuA]/E5F05_16555 [ssuA] (relation type not given)
* Sodium cation is linked to the complex of E5F05_09725 [natA] + E5F05_09720 [natB] (relation type not given)
* Hemine is linked to the complex of E5F05_20945 [hrtA] + E5F05_20940 [hrtB] (relation type not given)
* Thiamine is linked to the complex of E5F05_08360 [thiQ] + E5F05_08375 [thiP] + E5F05_08385 [thiB] (relation type not given)
* Molybdate is linked to the complex of E5F05_17190 [modF] + modB + modA (relation type not given)
* L-Cystine is linked to the complex of E5F05_08455 [tcyB] + E5F05_08460 [tcyA] (relation type not given)
* Lipoprotein is linked to the complex of E5F05_14565 [lolD] + E5F05_11955 [lolC_E_F] (relation type not given)
* Lipopolysaccharide is linked to the complex of lptB + E5F05_05910 [lptG]/E5F05_14020 [lptG] + E5F05_05915 [lptF] (relation type not given)
* Heme is linked to the complex of E5F05_14405 [ccmA] + E5F05_14410 [ccmB] + E5F05_14425 [ccmC] (relation type not given)
* Maltose/Maltodextrin is linked to ugpC/E5F05_02765 [msmX] (relation type not given)
* Betaine/Choline/L-Proline is linked to the complex of E5F05_20070 [opuA] + E5F05_20075 [opuBD] + E5F05_20060 [opuC] (relation type not given)
* Galactose oligosaccharide/Cyclomaltodextrin/Maltodextrin is linked to the complex of ugpC/E5F05_02765 [msmX] + E5F05_15580 [ganQ] + E5F05_15575 [ganP] + E5F05_15570 [cycB] (relation type not given)
* L-Valine/L-Leucine/L-Isoleucine is linked to the complex of E5F05_01475 [livF] group (E5F05_01475 [livF], E5F05_11555 [livF], E5F05_14230 [livF], E5F05_15115 [livF], E5F05_16080 [livF], E5F05_18355 [livF], E5F05_19310 [livF]) + E5F05_00520 [livG] group (E5F05_00520 [livG], E5F05_01470 [livG], E5F05_11560 [livG], E5F05_14225 [livG], E5F05_15110 [livG], E5F05_16085 [livG], E5F05_18350 [livG], E5F05_19305 [livG]) + E5F05_00515 [livM] group (E5F05_00515 [livM], E5F05_11565 [livM], E5F05_14220 [livM], E5F05_16090 [livM], E5F05_18370 [livM], E5F05_19300 [livM]) + E5F05_00510 [livH] group (E5F05_00510 [livH], E5F05_01465 [livH], E5F05_11575 [livH], E5F05_14215 [livH], E5F05_16095 [livH], E5F05_18365 [livH], E5F05_19295 [livH]) + E5F05_00505 [livK] group (E5F05_00505 [livK], E5F05_03620 [livK], E5F05_09930 [livK], E5F05_11580 [livK], E5F05_14210 [livK], E5F05_15095 [livK], E5F05_15905 [livK], E5F05_16100 [livK], E5F05_16105 [livK], E5F05_18360 [livK], E5F05_19290 [livK]) (relation type not given)
* Melibiose/Raffinose/Isomaltotriose is linked to the complex of ugpC/E5F05_02765 [msmX] + E5F05_01145 [msmG] + E5F05_01140 [msmF] + E5F05_01135 [msmE] (relation type not given)
* Mannitol/D-Sorbitol is linked to the complex of ugpC/E5F05_02765 [msmX] + E5F05_03115 [smoG] + E5F05_03110 [smoF] + E5F05_03105 [smoE] (relation type not given)
* Sucrose/Maltose/alpha,alpha-Trehalose is linked to ugpC/E5F05_02765 [msmX] (relation type not given)
* Dipeptide/Heme/5-Aminolevulinate is linked to E5F05_00690 [dppA] (relation type not given)
* alpha,alpha-Trehalose/Maltose is linked to the complex of E5F05_10530 [thuG] + E5F05_10535 [thuF] + E5F05_10540 [thuE] (relation type not given)
* Cellobiose is linked to ugpC/E5F05_02765 [msmX] (relation type not given)
* Chitobiose is linked to the complex of E5F05_13925 [chiG] + E5F05_13920 [chiF] + E5F05_13185 [chiE] (relation type not given)
* alpha-1,5-L-Arabinobiose/alpha-1,5-L-Arabinotriose/alpha-1,5-L-Arabinotetraose is linked to ugpC/E5F05_02765 [msmX] (relation type not given)
* Chitobiose is linked to ugpC/E5F05_02765 [msmX] (relation type not given)
* D-Glucose/D-Mannose is linked to the complex of ugpC/E5F05_02765 [msmX] + E5F05_11875 [gtsC] + E5F05_11870 [gtsB] + E5F05_11865 [gtsA] (relation type not given)
* Adenosine/Inosine/Uridine is linked to the complex of E5F05_13240 [bmpA]/E5F05_13285 [bmpA] + E5F05_16950 [nupC] + E5F05_11425 [nupA] + E5F05_16945 [nupB] (relation type not given)
* AI-2/D-Ribose/D-Xylose is linked to the complex of E5F05_00985 [rbsA] + E5F05_00990 [rbsC] + E5F05_00995 [rbsB] (relation type not given)
* D-Galactofuranose is linked to the complex of E5F05_16075 [ytfQ] + E5F05_16070 [ytfR] + E5F05_16060 [ytfT]/E5F05_16065 [ytfT] (relation type not given)
* Biotin is linked to E5F05_19125 [bioY] (relation type not given)
* D-Fructose is linked to the complex of E5F05_16790 [frcA] + E5F05_16785 [frcC] + E5F05_16780 [frcB] (relation type not given)
* AI-2 is linked to the complex of lsrA + E5F05_01075 [lsrD] + lsrC + lsrB (relation type not given)
* Biotin is linked to E5F05_19125 [bioY] (relation type not given)
* sn-Glycerol 3-phosphate is linked to the complex of E5F05_01360 [ugpE] + E5F05_01355 [ugpA] + E5F05_01350 [ugpB]/E5F05_10525 [ugpB] (relation type not given)

## Genes
* E5F05_11060: ABC transporter substrate-binding protein [K15553]
* E5F05_16555: ABC transporter substrate-binding protein [K15553]
* E5F05_11055: ABC transporter permease subunit [K15554]
* E5F05_06030: ABC transporter ATP-binding protein [K15555; EC 7.6.2.14]
* E5F05_11050: ABC transporter ATP-binding protein [K15555; EC 7.6.2.14]
* modA (E5F05_02215): molybdate ABC transporter substrate-binding protein [K02020]
* modB (E5F05_02225): molybdate ABC transporter permease subunit [K02018]
* E5F05_17190: ATP-binding cassette domain-containing protein [K05776]
* E5F05_08385: thiamine ABC transporter substrate-binding protein [K02064]
* E5F05_08375: iron ABC transporter permease [K02063]
* E5F05_08360: ABC transporter ATP-binding protein [K02062; EC 7.6.2.15]
* E5F05_20060: ABC transporter substrate-binding protein [K05845]
* E5F05_20075: ABC transporter permease [K05846]
* E5F05_20070: ABC transporter ATP-binding protein [K05847; EC 7.6.2.9]
* E5F05_02765: ABC transporter ATP-binding protein [K10112; EC 7.5.2.-]
* ugpC (E5F05_12985): sn-glycerol-3-phosphate ABC transporter ATP-binding protein UgpC [K10112; EC 7.5.2.-]
* E5F05_15570: maltose ABC transporter substrate-binding protein [K15770]
* E5F05_15575: ABC transporter permease subunit [K15771]
* E5F05_15580: sugar ABC transporter permease [K15772]
* E5F05_01135: extracellular solute-binding protein [K10117]
* E5F05_01140: sugar ABC transporter permease [K10118]
* E5F05_01145: carbohydrate ABC transporter permease [K10119]
* E5F05_03105: sugar ABC transporter substrate-binding protein [K10227]
* E5F05_03110: sugar ABC transporter permease [K10228]
* E5F05_03115: carbohydrate ABC transporter permease [K10229]
* E5F05_10540: ABC transporter substrate-binding protein [K10236]
* E5F05_10535: sugar ABC transporter permease [K10237]
* E5F05_10530: carbohydrate ABC transporter permease [K10238]
* E5F05_13185: sugar ABC transporter substrate-binding protein [K17244]
* E5F05_13920: sugar ABC transporter permease [K17245]
* E5F05_13925: carbohydrate ABC transporter permease [K17246]
* E5F05_13240: BMP family ABC transporter substrate-binding protein [K07335]
* E5F05_13285: BMP family ABC transporter substrate-binding protein [K07335]
* E5F05_16945: ABC transporter permease [K23535]
* E5F05_16950: ABC transporter permease [K23536]
* E5F05_11425: ABC transporter ATP-binding protein [K23537]
* E5F05_11865: carbohydrate ABC transporter substrate-binding protein [K17315]
* E5F05_11870: sugar ABC transporter permease [K17316]
* E5F05_11875: carbohydrate ABC transporter permease [K17317]
* E5F05_00995: ABC transporter substrate-binding protein [K10439]
* E5F05_00990: ABC transporter permease [K10440]
* E5F05_00985: sugar ABC transporter ATP-binding protein [K10441; EC 7.5.2.7]
* E5F05_16075: ABC transporter substrate-binding protein [K23508]
* E5F05_16060: ABC transporter permease [K23509]
* E5F05_16065: ABC transporter permease [K23509]
* E5F05_16070: sugar ABC transporter ATP-binding protein [K10820; EC 7.5.2.9]
* E5F05_16780: sugar ABC transporter substrate-binding protein [K10552]
* E5F05_16785: ABC transporter permease [K10553]
* E5F05_16790: sugar ABC transporter ATP-binding protein [K10554]
* E5F05_01350: ABC transporter substrate-binding protein [K05813]
* E5F05_10525: ABC transporter substrate-binding protein [K05813]
* E5F05_01355: sugar ABC transporter permease [K05814]
* E5F05_01360: carbohydrate ABC transporter permease [K05815]
* pstS (E5F05_15720): phosphate ABC transporter substrate-binding protein PstS [K02040]
* pstC (E5F05_15715): phosphate ABC transporter permease subunit PstC [K02037]
* pstA (E5F05_15710): phosphate ABC transporter permease PstA [K02038]
* E5F05_15705: phosphate ABC transporter ATP-binding protein [K02036; EC 7.3.2.1]
* E5F05_08460: transporter substrate-binding domain-containing protein [K02424]
* E5F05_08455: amino acid ABC transporter permease [K10009]
* E5F05_00505: ABC transporter substrate-binding protein [K01999]
* E5F05_03620: ABC transporter substrate-binding protein [K01999]
* E5F05_09930: branched-chain amino acid ABC transporter substrate-binding protein [K01999]
* E5F05_11580: branched-chain amino acid ABC transporter substrate-binding protein [K01999]
* E5F05_14210: branched-chain amino acid ABC transporter substrate-binding protein [K01999]
* E5F05_15095: ABC transporter substrate-binding protein [K01999]
* E5F05_15905: branched-chain amino acid ABC transporter substrate-binding protein [K01999]
* E5F05_16100: amino acid ABC transporter substrate-binding protein [K01999]
* E5F05_16105: amino acid ABC transporter substrate-binding protein [K01999]
* E5F05_18360: ABC transporter substrate-binding protein [K01999]
* E5F05_19290: ethanolamine utilization protein EutJ [K01999]
* E5F05_00510: branched-chain amino acid ABC transporter permease [K01997]
* E5F05_01465: branched-chain amino acid ABC transporter permease [K01997]
* E5F05_11575: branched-chain amino acid ABC transporter permease [K01997]
* E5F05_14215: branched-chain amino acid ABC transporter permease [K01997]
* E5F05_16095: branched-chain amino acid ABC transporter permease [K01997]
* E5F05_18365: branched-chain amino acid ABC transporter permease [K01997]
* E5F05_19295: branched-chain amino acid ABC transporter permease [K01997]
* E5F05_00515: branched-chain amino acid ABC transporter permease [K01998]
* E5F05_00520: ATP-binding cassette domain-containing protein [K01995]
* E5F05_01470: branched-chain amino acid ABC transporter ATP-binding protein/permease [K01995]
* E5F05_11565: branched-chain amino acid ABC transporter permease [K01998]
* E5F05_14220: branched-chain amino acid ABC transporter permease [K01998]
* E5F05_16090: branched-chain amino acid ABC transporter permease [K01998]
* E5F05_18370: branched-chain amino acid ABC transporter permease [K01998]
* E5F05_19300: branched-chain amino acid ABC transporter permease [K01998]
* E5F05_11560: ABC transporter ATP-binding protein [K01995]
* E5F05_14225: ABC transporter ATP-binding protein [K01995]
* E5F05_15110: ABC transporter ATP-binding protein [K01995]
* E5F05_16085: ABC transporter ATP-binding protein [K01995]
* E5F05_18350: ABC transporter ATP-binding protein [K01995]
* E5F05_19305: ABC transporter ATP-binding protein [K01995]
* E5F05_01475: ABC transporter ATP-binding protein [K01996]
* E5F05_11555: ABC transporter ATP-binding protein [K01996]
* E5F05_14230: ABC transporter ATP-binding protein [K01996]
* E5F05_15115: ABC transporter ATP-binding protein [K01996]
* E5F05_16080: ABC transporter ATP-binding protein [K01996]
* E5F05_18355: ABC transporter ATP-binding protein [K01996]
* E5F05_19310: ABC transporter ATP-binding protein [K01996]
* E5F05_00690: ABC transporter substrate-binding protein [K12368]
* E5F05_19125: biotin transporter BioY [K03523]
* lsrB (E5F05_01080): autoinducer 2 ABC transporter substrate-binding protein LsrB [K10555]
* lsrC (E5F05_01070): autoinducer 2 ABC transporter permease LsrC [K10556]
* E5F05_01075: autoinducer 2 import system permease LsrD [K10557]
* lsrA (E5F05_01065): autoinducer 2 ABC transporter ATP-binding protein LsrA [K10558]
* E5F05_09720: ABC transporter permease [K09696]
* E5F05_09725: ATP-binding cassette domain-containing protein [K09697; EC 7.2.2.4]
* E5F05_20940: ABC transporter permease [K09813]
* E5F05_20945: ABC transporter ATP-binding protein [K09814; EC 7.6.2.-]
* E5F05_11955: ABC transporter permease [K09808]
* E5F05_14565: ABC transporter ATP-binding protein [K09810; EC 7.6.2.-]
* E5F05_14425: cytochrome C assembly protein [K02195]
* E5F05_14410: heme ABC transporter permease CcmB [K02194]
* E5F05_14405: ATP-binding cassette domain-containing protein [K02193; EC 7.6.2.5]
* E5F05_05915: YjgP/YjgQ family permease [K07091]
* E5F05_05910: YjgP/YjgQ family permease [K11720]
* E5F05_14020: YjgP/YjgQ family permease [K11720]
* lptB (E5F05_10515): LPS export ABC transporter ATP-binding protein [K06861; EC 7.5.2.5]
* E5F05_15440: FtsX-like permease family protein [K09811]
* ftsE (E5F05_15435): cell division ATP-binding protein FtsE [K09812]
* E5F05_15280: ATP-binding cassette domain-containing protein [K11085; EC 7.5.2.6]
* E5F05_15730: ABC transporter ATP-binding protein [K18889]
* E5F05_15725: ABC transporter ATP-binding protein [K18890]
* cydC (E5F05_01735): thiol reductant ABC exporter subunit CydC [K16012]
* E5F05_05295: ATP-binding cassette domain-containing protein [K16012]
* cydD (E5F05_01730): thiol reductant ABC exporter subunit CydD [K16013]
* cydD (E5F05_05300): thiol reductant ABC exporter subunit CydD [K16013]
